# Protein biosynthesis > ribosome biogenesis > rRNA biosynthesis > post-transcriptional rRNA modification > methylation > C/D small nucleolar ribonucleoprotein (snoRNP) rRNA methylation complex > auxiliary assembly component NUFIP

Organism: Musa acuminata
Source: MapMan bin assignment (PLAZA 5.0)

Genes assigned to this bin (1):
- Ma05_g19210

Identifier: 17.1.1.2.1.5.5
Parent bin: Protein biosynthesis > ribosome biogenesis > rRNA biosynthesis > post-transcriptional rRNA modification > methylation > C/D small nucleolar ribonucleoprotein (snoRNP) rRNA methylation complex
